A KEGG organism pathway
Organism: Sarcophilus harrisii (Tasmanian devil) (Eukaryotes > Animals > Mammals > other Metatheria)
Genes are placed on KEGG's reference pathway by orthology. The organism may not use every step.

## Interactions and regulation (reference wiring, genes placed by orthology)
EGF activates EGFR group (EGFR, PDGFRA, PDGFRB, KIT, INSR).
EGFR group activates GRB2, SHC1 group (SHC1, SHC2, SHC3, SHC4), GAB1/GAB2, PTPN11/100915682 [PTPN11] and PIK3CB group (PIK3CB, PIK3CA, PIK3CD, PIK3R1, PIK3R2, PIK3R3).
SHC1 group activates SOS1/SOS2.
SOS1/SOS2 activates HRAS group (HRAS, KRAS, NRAS, MRAS, RRAS, RRAS2, 100929168 [HRAS], 100927252 [KRAS], 100929426 [KRAS]).
HRAS group activates RALGDS.
RALGDS activates RALA/RALB.
RALA/RALB activates PLD2/PLD1.
PLD2/PLD1 activates Phosphatidate.
Phosphatidate activates MTOR, SPHK1/SPHK2, RAF1 and PIP5K1C/PIP5K1B/PIP5K1A.
RAF1 activates MAP2K1/MAP2K2 by phosphorylation.
MAP2K1/MAP2K2 activates MAPK1/MAPK3 by phosphorylation.
SPHK1/SPHK2 activates Sphingosine 1-phosphate.
PIP5K1C/PIP5K1B/PIP5K1A activates 1-Phosphatidyl-D-myo-inositol 4,5-bisphosphate.
1-Phosphatidyl-D-myo-inositol 4,5-bisphosphate activates PLD2/PLD1.
GRB2 activates SOS1/SOS2.
PTPN11/100915682 [PTPN11] activates SOS1/SOS2.
GAB1/GAB2 activates SOS1/SOS2.
PIK3CB group activates Phosphatidylinositol-3,4,5-trisphosphate.
Phosphatidylinositol-3,4,5-trisphosphate activates AKT3/AKT1/AKT2, ARF1/ARF6/100931131 [ARF1_2] and RHOA.
AKT3/AKT1/AKT2 inhibits TSC1/TSC2 by phosphorylation.
TSC1/TSC2 inhibits RHEB.
RHEB activates MTOR.
RHOA activates PLD2/PLD1.
ARF1/ARF6/100931131 [ARF1_2] activates PLD2/PLD1.
PDGFA group (PDGFA, PDGFB, PDGFD, PDGFC, 116422035 [PDGFA]) activates EGFR group.
KITLG activates EGFR group.
PLCG1/PLCG2 activates D-myo-Inositol 1,4,5-trisphosphate and Diacylglycerol.
Diacylglycerol activates PRKCA.
PRKCA activates PLD2/PLD1.
F2 activates AGTR1 group (AGTR1, F2R, GRM1, GRM2, GRM3, GRM4, GRM5, GRM6, GRM7, GRM8, AVPR1A, AVPR1B, AVPR2, LPAR1, LPAR2, LPAR3, LPAR4, LPAR5, LPAR6, PTGFR, 100932534 [LPAR1], 100921946 [CXCR1], 100922206 [CXCR2]).
AGTR1 group indirectly activates PLCB3 group (PLCB3, PLCB2, PLCB4, PLCB1).
AGTR1 group activates GNA12, GNA13 and GNAS.
GNA12 activates PTK2B.
PTK2B activates RHOA.
PLCB3 group activates Diacylglycerol.
GNAS activates ADCY1 group (ADCY1, ADCY2, ADCY3, ADCY4, ADCY6, ADCY7, ADCY8, ADCY9).
ADCY1 group activates 3',5'-Cyclic AMP.
3',5'-Cyclic AMP activates RAPGEF3/RAPGEF4.
RAPGEF3/RAPGEF4 activates RRAS/RRAS2.
RRAS/RRAS2 activates PLD2/PLD1.
GNA13 activates PIK3CG/PIK3R5.
PIK3CG/PIK3R5 activates Phosphatidylinositol-3,4,5-trisphosphate.
Phosphatidylinositol-3,4,5-trisphosphate activates CYTH4 group (CYTH4, CYTH1, CYTH3, CYTH2).
CYTH4 group activates ARF1/100931131 [ARF1_2].
ARF1/100931131 [ARF1_2] activates PLD2/PLD1.
AGT activates AGTR1 group.
100918091 [IGH]/100925503 [IGH]/100935579 [IGH] activates FCER1A/FCER1G/105751019 [MS4A2].
FCER1A/FCER1G/105751019 [MS4A2] activates FYN and SYK.
FYN activates GAB2 by phosphorylation.
GAB2 activates PIK3CB group.
SYK activates GAB2 by phosphorylation.
Prostaglandin F2alpha activates AGTR1 group.
1-Acyl-sn-glycerol 3-phosphate activates AGTR1 group.
L-Glutamate activates AGTR1 group.
CXCL8 activates AGTR1 group.

## Genes
EGF (100933169): pro-epidermal growth factor isoform X1 [K04357]
PDGFA (100924985): platelet-derived growth factor subunit A isoform X1 [K04359]
116422035: platelet-derived growth factor subunit A-like [K04359]
PDGFB (100917875): platelet-derived growth factor subunit B isoform X2 [K17386]
PDGFD (100916102): platelet-derived growth factor D isoform X1 [K05450]
PDGFC (100928148): platelet-derived growth factor C [K05450]
KITLG (100934452): kit ligand isoform X1 [K05461]
EGFR (100914017): epidermal growth factor receptor isoform X1 [K04361; EC 2.7.10.1]
PDGFRA (100925116): platelet-derived growth factor receptor alpha isoform X2 [K04363; EC 2.7.10.1]
PDGFRB (100917212): platelet-derived growth factor receptor beta [K05089; EC 2.7.10.1]
KIT (100929346): mast/stem cell growth factor receptor Kit isoform X2 [K05091; EC 2.7.10.1]
INSR (100929204): insulin receptor isoform X1 [K04527; EC 2.7.10.1]
GRB2 (100928380): growth factor receptor-bound protein 2 [K04364]
GAB1 (100925463): GRB2-associated-binding protein 1 isoform X1 [K09593]
GAB2 (100928367): GRB2-associated-binding protein 2 isoform X1 [K08091]
SHC1 (100926921): SHC-transforming protein 1 isoform X4 [K06279]
SHC2 (100917745): SHC-transforming protein 2 isoform X1 [K17447]
SHC3 (100914800): SHC-transforming protein 3 isoform X1 [K17448]
SHC4 (100927458): SHC-transforming protein 4 isoform X1 [K17449]
100915682: LOW QUALITY PROTEIN: tyrosine-protein phosphatase non-receptor type 11 [K07293; EC 3.1.3.48]
PTPN11 (100930062): tyrosine-protein phosphatase non-receptor type 11 isoform X1 [K07293; EC 3.1.3.48]
SOS1 (100931009): son of sevenless homolog 1 isoform X2 [K03099]
SOS2 (100932999): son of sevenless homolog 2 isoform X1 [K03099]
100929168: ras-like protein [K02833]
HRAS (116419913): GTPase HRas [K02833]
KRAS (100915526): GTPase KRas isoform X1 [K07827]
100927252: ras-related protein Rab-26-like [K07827]
100929426: ras protein let-60-like [K07827]
NRAS (100928986): GTPase NRas [K07828]
MRAS (100926472): ras-related protein M-Ras [K07831]
RRAS (100925964): LOW QUALITY PROTEIN: ras-related protein R-Ras [K07829]
RRAS2 (100935072): ras-related protein R-Ras2 [K07830]
RALGDS (100917637): ral guanine nucleotide dissociation stimulator isoform X1 [K08732]
RALA (100922286): ras-related protein Ral-A [K07834]
RALB (100922803): ras-related protein Ral-B [K07835]
PIK3CB (100929811): phosphatidylinositol 4,5-bisphosphate 3-kinase catalytic subunit beta isoform [K00922; EC 2.7.1.153]
PIK3CA (100932099): phosphatidylinositol 4,5-bisphosphate 3-kinase catalytic subunit alpha isoform [K00922; EC 2.7.1.153]
PIK3CD (105749979): phosphatidylinositol 4,5-bisphosphate 3-kinase catalytic subunit delta isoform [K00922; EC 2.7.1.153]
PIK3R1 (100924976): phosphatidylinositol 3-kinase regulatory subunit alpha isoform X2 [K02649]
PIK3R2 (100926892): phosphatidylinositol 3-kinase regulatory subunit beta [K02649]
PIK3R3 (100935230): phosphatidylinositol 3-kinase regulatory subunit gamma isoform X1 [K02649]
AKT3 (100913262): RAC-gamma serine/threonine-protein kinase [K04456; EC 2.7.11.1]
AKT1 (100917987): RAC-alpha serine/threonine-protein kinase [K04456; EC 2.7.11.1]
AKT2 (100925440): RAC-beta serine/threonine-protein kinase [K04456; EC 2.7.11.1]
TSC1 (100918165): hamartin isoform X1 [K07206]
TSC2 (100918445): tuberin isoform X1 [K07207]
RHEB (100919006): GTP-binding protein Rheb [K07208]
MTOR (100931480): serine/threonine-protein kinase mTOR isoform X1 [K07203; EC 2.7.11.1]
RHOA (100921931): transforming protein RhoA [K04513]
100931131: ADP-ribosylation factor 1-like 2 [K07937]
ARF1 (100933208): ADP-ribosylation factor 1 [K07937]
ARF6 (100933960): ADP-ribosylation factor 6 [K07941]
PLCG1 (100923119): 1-phosphatidylinositol 4,5-bisphosphate phosphodiesterase gamma-1 isoform X1 [K01116; EC 3.1.4.11]
PLCG2 (100919206): 1-phosphatidylinositol 4,5-bisphosphate phosphodiesterase gamma-2 isoform X2 [K05859; EC 3.1.4.11]
100918091: uncharacterized protein LOC100918091 [K06856]
100925503: Ig heavy chain Mem5 isoform X1 [K06856]
100935579: Ig heavy chain V region 914 [K06856]
FCER1A (105750642): high affinity immunoglobulin epsilon receptor subunit alpha isoform X1 [K08089]
105751019: high affinity immunoglobulin epsilon receptor subunit beta [K08090]
FCER1G (100923264): high affinity immunoglobulin epsilon receptor subunit gamma [K07983]
FYN (100923088): tyrosine-protein kinase Fyn isoform X1 [K05703; EC 2.7.10.2]
SYK (100932859): tyrosine-protein kinase SYK isoform X1 [K05855; EC 2.7.10.2]
PRKCA (100913337): protein kinase C alpha type [K02677; EC 2.7.11.13]
PLD2 (100914579): phospholipase D2 [K01115; EC 3.1.4.4]
PLD1 (100926651): phospholipase D1 isoform X1 [K01115; EC 3.1.4.4]
PLA2G4E (100913647): cytosolic phospholipase A2 epsilon [K16342; EC 3.1.1.4]
PLA2G4B (100914602): cytosolic phospholipase A2 beta [K16342; EC 3.1.1.4]
PLA2G4D (100917893): cytosolic phospholipase A2 delta [K16342; EC 3.1.1.4]
PLA2G4F (100918158): cytosolic phospholipase A2 zeta isoform X1 [K16342; EC 3.1.1.4]
PLA2G4C (100927005): cytosolic phospholipase A2 gamma isoform X1 [K16342; EC 3.1.1.4]
PLA2G4A (100927268): cytosolic phospholipase A2 isoform X1 [K16342; EC 3.1.1.4]
AGPAT1 (100925097): 1-acyl-sn-glycerol-3-phosphate acyltransferase alpha [K13509; EC 2.3.1.51]
AGPAT2 (100925750): 1-acyl-sn-glycerol-3-phosphate acyltransferase beta [K13509; EC 2.3.1.51]
AGPAT3 (100923585): 1-acyl-sn-glycerol-3-phosphate acyltransferase gamma [K13523; EC 2.3.1.51, 2.3.1.-]
AGPAT4 (100927943): 1-acyl-sn-glycerol-3-phosphate acyltransferase delta [K13523; EC 2.3.1.51, 2.3.1.-]
AGPAT5 (105749249): 1-acyl-sn-glycerol-3-phosphate acyltransferase epsilon isoform X1 [K19007; EC 2.3.1.51]
SPHK1 (100914991): sphingosine kinase 1 isoform X1 [K04718; EC 2.7.1.91]
SPHK2 (100933142): LOW QUALITY PROTEIN: sphingosine kinase 2 [K04718; EC 2.7.1.91]
RAF1 (100935202): RAF proto-oncogene serine/threonine-protein kinase isoform X2 [K04366; EC 2.7.11.1]
MAP2K1 (100921899): dual specificity mitogen-activated protein kinase kinase 1 isoform X1 [K04368; EC 2.7.12.2]
MAP2K2 (100917396): dual specificity mitogen-activated protein kinase kinase 2 isoform X1 [K04369; EC 2.7.12.2]
MAPK1 (100913231): mitogen-activated protein kinase 1 isoform X1 [K04371; EC 2.7.11.24]
MAPK3 (100934330): mitogen-activated protein kinase 3 [K04371; EC 2.7.11.24]
PIP5K1C (100918263): phosphatidylinositol 4-phosphate 5-kinase type-1 gamma isoform X1 [K00889; EC 2.7.1.68]
PIP5K1B (100925674): phosphatidylinositol 4-phosphate 5-kinase type-1 beta isoform X1 [K00889; EC 2.7.1.68]
PIP5K1A (100930714): phosphatidylinositol 4-phosphate 5-kinase type-1 alpha [K00889; EC 2.7.1.68]
DGKZ (100914407): diacylglycerol kinase zeta [K00901; EC 2.7.1.107]
DGKD (100915354): LOW QUALITY PROTEIN: diacylglycerol kinase delta [K00901; EC 2.7.1.107]
DGKE (100921952): diacylglycerol kinase epsilon [K00901; EC 2.7.1.107]
DGKQ (100922152): diacylglycerol kinase theta isoform X1 [K00901; EC 2.7.1.107]
DGKH (100922813): diacylglycerol kinase eta isoform X1 [K00901; EC 2.7.1.107]
DGKG (100924148): diacylglycerol kinase gamma [K00901; EC 2.7.1.107]
DGKK (100924793): diacylglycerol kinase kappa isoform X1 [K00901; EC 2.7.1.107]
DGKI (100926156): diacylglycerol kinase iota [K00901; EC 2.7.1.107]
DGKA (100926158): diacylglycerol kinase alpha isoform X1 [K00901; EC 2.7.1.107]
DGKB (100934372): diacylglycerol kinase beta isoform X1 [K00901; EC 2.7.1.107]
PLPP3 (100926398): phospholipid phosphatase 3 [K01080; EC 3.1.3.4, 3.1.3.113, 3.1.3.114, 3.1.3.115]
PLPP2 (100927244): phospholipid phosphatase 2 [K01080; EC 3.1.3.4, 3.1.3.113, 3.1.3.114, 3.1.3.115]
PLPP1 (100934490): phospholipid phosphatase 1 isoform X1 [K01080; EC 3.1.3.4, 3.1.3.113, 3.1.3.114, 3.1.3.115]
111719176: phospholipid phosphatase 3-like [K01080; EC 3.1.3.4, 3.1.3.113, 3.1.3.114, 3.1.3.115]
F2 (100915186): prothrombin [K01313; EC 3.4.21.5]
AGT (100932795): angiotensinogen isoform X2 [K09821]
CXCL8 (100933600): interleukin-8 [K10030]
AGTR1 (100927259): type-1 angiotensin II receptor [K04166]
F2R (100934757): proteinase-activated receptor 1 [K03914]
GRM1 (100919608): metabotropic glutamate receptor 1 isoform X1 [K04603]
GRM2 (100914275): metabotropic glutamate receptor 2 [K04605]
GRM3 (100929851): metabotropic glutamate receptor 3 [K04606]
GRM4 (100919335): metabotropic glutamate receptor 4 isoform X1 [K04607]
GRM5 (100913241): metabotropic glutamate receptor 5 isoform X1 [K04604]
GRM6 (100922771): metabotropic glutamate receptor 6 [K04608]
GRM7 (100921583): metabotropic glutamate receptor 7 isoform X1 [K04609]
GRM8 (100927951): metabotropic glutamate receptor 8 [K04610]
AVPR1A (100915619): vasopressin V1a receptor [K04226]
AVPR1B (100916913): vasopressin V1b receptor isoform X2 [K04227]
AVPR2 (100922593): vasopressin V2 receptor isoform X1 [K04228]
LPAR1 (100928953): lysophosphatidic acid receptor 1 isoform X1 [K04289]
100932534: lysophosphatidic acid receptor 1-A-like [K04289]
LPAR2 (100915220): lysophosphatidic acid receptor 2 [K04291]
LPAR3 (100915601): lysophosphatidic acid receptor 3 [K04294]
LPAR4 (100914083): lysophosphatidic acid receptor 4 [K04275]
LPAR5 (100922143): lysophosphatidic acid receptor 5 [K08390]
LPAR6 (105749898): lysophosphatidic acid receptor 6 [K04273]
PTGFR (100928989): prostaglandin F2-alpha receptor [K04262]
100921946: C-X-C chemokine receptor type 1 [K04175]
100922206: C-X-C chemokine receptor type 2 [K05050]
PLCB3 (100922938): 1-phosphatidylinositol 4,5-bisphosphate phosphodiesterase beta-3 [K05858; EC 3.1.4.11]
PLCB2 (100929015): 1-phosphatidylinositol 4,5-bisphosphate phosphodiesterase beta-2 isoform X1 [K05858; EC 3.1.4.11]
PLCB4 (100934049): 1-phosphatidylinositol 4,5-bisphosphate phosphodiesterase beta-4 isoform X1 [K05858; EC 3.1.4.11]
PLCB1 (100934311): 1-phosphatidylinositol 4,5-bisphosphate phosphodiesterase beta-1 isoform X1 [K05858; EC 3.1.4.11]
GNA12 (100916443): guanine nucleotide-binding protein subunit alpha-12 [K04346]
PTK2B (100923387): protein-tyrosine kinase 2-beta isoform X2 [K05871; EC 2.7.10.2]
GNA13 (100932191): guanine nucleotide-binding protein subunit alpha-13 [K04639]
PIK3CG (100925455): phosphatidylinositol 4,5-bisphosphate 3-kinase catalytic subunit gamma isoform [K21289; EC 2.7.1.153]
PIK3R5 (100931238): phosphoinositide 3-kinase regulatory subunit 5 isoform X1 [K21290]
CYTH4 (100913800): cytohesin-4 isoform X1 [K18441]
CYTH1 (100917081): cytohesin-1 isoform X2 [K18441]
CYTH3 (100920441): cytohesin-3 [K18441]
CYTH2 (100933915): cytohesin-2 [K18441]
GNAS (100930666): guanine nucleotide-binding protein G(s) subunit alpha [K04632]
ADCY1 (100922193): adenylate cyclase type 1 [K08041; EC 4.6.1.1]
ADCY2 (100922434): adenylate cyclase type 2 [K08042; EC 4.6.1.1]
ADCY3 (100925657): adenylate cyclase type 3 [K08043; EC 4.6.1.1]
ADCY4 (100920243): adenylate cyclase type 4 isoform X1 [K08044; EC 4.6.1.1]
ADCY6 (100932634): adenylate cyclase type 6 isoform X1 [K08046; EC 4.6.1.1]
ADCY7 (100929278): adenylate cyclase type 7 isoform X3 [K08047; EC 4.6.1.1]
ADCY8 (100923926): adenylate cyclase type 8 isoform X1 [K08048; EC 4.6.1.1]
ADCY9 (100926025): adenylate cyclase type 9 isoform X2 [K08049; EC 4.6.1.1]
RAPGEF3 (100925807): rap guanine nucleotide exchange factor 3 isoform X1 [K08014]
RAPGEF4 (100933298): rap guanine nucleotide exchange factor 4 isoform X1 [K04351]
DNM3 (100925008): dynamin-3 isoform X1 [K01528; EC 3.6.5.5]
DNM1 (100926536): dynamin-1 isoform X1 [K01528; EC 3.6.5.5]
DNM2 (100925580): dynamin-2 isoform X1 [K23484; EC 3.6.5.5]

Name of this pathway: Phospholipase D signaling pathway - Sarcophilus harrisii (Tasmanian devil)
KEGG pathway shr04072
Class: Environmental Information Processing > Signal transduction

Phospholipase D (PLD) is an essential enzyme responsible for the production of the lipid second messenger phosphatidic acid (PA), which is involved in fundamental cellular processes, including membrane trafficking, actin cytoskeleton remodeling, cell proliferation and cell survival. PLD activity can be stimulated by a large number of cell surface receptors and is elaborately regulated by intracellular factors, including protein kinase C isoforms, small GTPases of the ARF, Rho and Ras families and the phosphoinositide, phosphatidylinositol 4,5-bisphosphate (PIP2). The PLD-produced PA activates signaling proteins and acts as a node within the membrane to which signaling proteins translocate. Several signaling proteins, including Raf-1 and mTOR, directly bind PA to mediate translocation or activation, respectively.
